Pyrimidine metabolism in Eubacterium maltosivorans
Subsystem of 2041044.6 (emmamglass/ProbioticsAndWomensHealth), a genome-scale metabolic model of Eubacterium maltosivorans. It holds 59 reactions and 53 genes.
The model file names no subsystems; reactions are grouped by the subsystem or pathway that their identifiers have in BiGG, VMH, KEGG or MetaCyc, so a group may be only a fragment of its pathway.
The model names genes by KEGG entries, such as emt:CPZ25_011055. These are probably homologs, not this organism's own genes.

reaction | equation | compartment | EC | gene rule | PMID
rxn38244_c: ODCase | Orotidylic acid + H+ => UMP + CO2 | cytosol | 4.1.1.23 | emt:CPZ25_011055 | -
rxn31059_c: Rxnqt-4150 | H2O + UMP => Uridine + Phosphate | cytosol | 3.1.3.5 | gpa:GPA_27650 or emt:CPZ25_019350 or emt:CPZ25_017185 or tpy:CQ11_07480 or emt:CPZ25_014430 | -
rxn00715_c: ITP:uridine 5'-phosphotransferase | ITP + Uridine <=> IDP + H+ + UMP | cytosol | 2.7.1.48 | abat:CFX1CAM_0174 | -
rxn00707_c: ITP:cytidine 5'-phosphotransferase | ITP + Cytidine <=> CMP + H+ + IDP | cytosol | 2.7.1.48 | abat:CFX1CAM_0174 | -
rxn32095_c: Ump Kinase | ATP + H+ + UMP <=> UDP + ADP | cytosol | 2.7.4.14, 2.7.4.22, 2.7.4.4 | emt:CPZ25_004835 or emt:CPZ25_005995 or anr:Ana3638_08375 or cle:Clole_1142 or elm:ELI_2482 or elm:ELI_2728 | -
rxn01679_c: dUTP:uridine 5'-phosphotransferase | Uridine + dUTP <=> dUDP + H+ + UMP | cytosol | 2.7.1.48 | abat:CFX1CAM_0174 | -
rxn01370_c: dGTP:uridine 5'-phosphotransferase | dGTP + Uridine <=> H+ + UMP + dGDP | cytosol | 2.7.1.48 | abat:CFX1CAM_0174 | -
rxn38833_c: GTP:uridine 5'-phosphotransferase | GTP + Uridine <=> GDP + H+ + UMP | cytosol | 2.7.1.48 | abat:CFX1CAM_0174 | -
rxn00712_c: UTP:uridine 5'-phosphotransferase | UTP + Uridine <=> UDP + H+ + UMP | cytosol | 2.7.1.48 | abat:CFX1CAM_0174 | -
rxn01674_c: dCTP:uridine 5'-phosphotransferase | Uridine + dCTP <=> H+ + UMP + dCDP | cytosol | 2.7.1.48 | abat:CFX1CAM_0174 | -
rxn01516_c: dTTP:uridine 5'-phosphotransferase | Uridine + TTP <=> H+ + UMP + dTDP | cytosol | 2.7.1.48 | abat:CFX1CAM_0174 | -
rxn38831_c: ATP:uridine 5'-phosphotransferase | ATP + Uridine <=> ADP + H+ + UMP | cytosol | 2.7.1.48 | abat:CFX1CAM_0174 | -
rxn01129_c: dATP:uridine 5'-phosphotransferase | dATP + Uridine <=> H+ + UMP + dADP | cytosol | 2.7.1.48 | abat:CFX1CAM_0174 | -
rxn01128_c: dATP:cytidine 5'-phosphotransferase | dATP + Cytidine <=> dADP + CMP + H+ | cytosol | 2.7.1.48 | abat:CFX1CAM_0174 | -
rxn01515_c: dTTP:cytidine 5'-phosphotransferase | TTP + Cytidine <=> dTDP + CMP + H+ | cytosol | 2.7.1.48 | abat:CFX1CAM_0174 | -
rxn33672_c: Thymidylate Kinase | ATP + H+ + dTMP <=> ADP + dTDP | cytosol | 2.7.4.12, 2.7.4.13, 2.7.4.9 | emt:CPZ25_013075 | -
rxn28376_c: Cytidylate Kinase | ATP + H+ + dCMP <=> dCDP + ADP | cytosol | 2.7.4.14, 2.7.4.25 | emt:CPZ25_004835 or emt:CPZ25_005995 or anr:Ana3638_08375 or cle:Clole_1142 or elm:ELI_2728 | -
rxn01705_c: dCTP:cytidine 5'-phosphotransferase | dCTP + Cytidine <=> CMP + H+ + dCDP | cytosol | 2.7.1.48 | abat:CFX1CAM_0174 | -
rxn30430_c: 2'-Deoxycytidine diphosphate:oxidized-thioredoxin 2'-oxidoreductase | CDP + trdrd <=> H2O + dCDP + trdox | cytosol | 1.17.4.1 | mkr:MKOR_38700 or emt:CPZ25_002855 | -
rxn32758_c: Thioredoxin Reductase (Nadph) | trdox + NADPH + H+ <=> trdrd + NADP | cytosol | 1.6.4.5, 1.8.1.9 | emt:CPZ25_015905 or elm:ELI_3473 or mdu:MDUV_44170 or emt:CPZ25_014275 or emt:CPZ25_013410 or tel:tll1924 or emt:CPZ25_015910 or mdu:MDUV_16140 or elm:ELI_0642 or sali:L593_11230 | -
rxn30431_c: 2'-Deoxyuridine 5'-diphosphate:oxidized-thioredoxin | UDP + trdrd <=> H2O + dUDP + trdox | cytosol | 1.17.4.1 | mkr:MKOR_38700 or emt:CPZ25_002855 | -
rxn01706_c: dUTP:cytidine 5'-phosphotransferase | dUTP + Cytidine <=> CMP + H+ + dUDP | cytosol | 2.7.1.48 | abat:CFX1CAM_0174 | -
rxn30447_c: ATP:dUMP phosphotransferase | ATP + H+ + dUMP <=> ADP + dUDP | cytosol | 2.7.4.4, 2.7.4.9 | emt:CPZ25_013075 | -
rxn01510_c: dGTP:cytidine 5'-phosphotransferase | dGTP + Cytidine <=> CMP + H+ + dGDP | cytosol | 2.7.1.48 | abat:CFX1CAM_0174 | -
rxn01366_c: Uridine:Phosphate Alpha-D-Ribosyltransferase | Phosphate + Uridine <=> Uracil + Ribose 1-phosphate | cytosol | 2.4.2.2, 2.4.2.3 | spoa:EQM13_03920 | -
rxn29942_c: UMP diphosphorylase | Uracil + PRPP => PPi + H+ + UMP | cytosol | 2.4.2.9 | emt:CPZ25_005890 | -
rxn01799_c: deoxyuridine:orthophosphate 2-deoxy-D-ribosyltransferase | Phosphate + Deoxyuridine <=> deoxyribose-1-phosphate + Uracil | cytosol | 2.4.2.1, 2.4.2.23, 2.4.2.3 | spoa:EQM13_03920 | -
rxn29952_c: 5'-Nucleotidase (Dcmp) | dCMP + H2O => Deoxycytidine + Phosphate | cytosol | 3.1.3.-, 3.1.3.5 | gpa:GPA_27650 or emt:CPZ25_019350 or emt:CPZ25_017185 or tpy:CQ11_07480 or emt:CPZ25_014430 | -
rxn32982_c: Cytidine-5'-Monophosphate Phosphohydrolase | H2O + CMP => Cytidine + Phosphate | cytosol | 3.1.3.5, 3.1.3.91 | gpa:GPA_27650 or emt:CPZ25_019350 or emt:CPZ25_017185 or tpy:CQ11_07480 or emt:CPZ25_014430 | -
rxn00368_c: UTP:cytidine 5'-phosphotransferase | UTP + Cytidine <=> UDP + CMP + H+ | cytosol | 2.7.1.48 | abat:CFX1CAM_0174 | -
rxn00365_c: ATP:cytidine 5'-phosphotransferase | ATP + Cytidine <=> ADP + CMP + H+ | cytosol | 2.7.1.-, 2.7.1.213, 2.7.1.48 | abat:CFX1CAM_0174 | -
rxn00369_c: GTP:cytidine 5'-phosphotransferase | GTP + Cytidine <=> GDP + CMP + H+ | cytosol | 2.7.1.-, 2.7.1.48 | abat:CFX1CAM_0174 | -
rxn38243_c: OPRT | PPi + H+ + Orotidylic acid <=> Orotate + PRPP | cytosol | 2.4.2.10 | emt:CPZ25_017645 | -
rxn01361_c: (S)-Dihydroorotate:Nad+ Oxidoreductase | S-Dihydroorotate + NAD <=> NADH + H+ + Orotate | cytosol | 1.3.1.14, 1.3.3.2 | rgn:RGna_07760 or emt:CPZ25_011045 or tsu:Tresu_2513 | -
rxn31917_c: Dcmp Aminohydrolase | H2O + H+ + dCMP <=> NH3 + dUMP | cytosol | 3.5.4.12 | emt:CPZ25_000190 | -
rxn29956_c: 5'-Nucleotidase (Dump) | dUMP + H2O => Deoxyuridine + Phosphate | cytosol | 3.1.3.5 | gpa:GPA_27650 or emt:CPZ25_019350 or emt:CPZ25_017185 or tpy:CQ11_07480 or emt:CPZ25_014430 | -
rxn04464_c: 5,10-Methylenetetrahydrofolate,Nadph:Dump C-Methyltransferase | 5-10-Methylenetetrahydrofolate + dUMP + FADH2 <=> FAD + Tetrahydrofolate + dTMP | cytosol | 2.1.1.148 | emt:CPZ25_007345 or emt:CPZ25_007085 | -
rxn29955_c: 5'-nucleotidase (dTMP) | dTMP + H2O => Thymidine + Phosphate | cytosol | 3.1.3.35, 3.1.3.5 | gpa:GPA_27650 or emt:CPZ25_019350 or emt:CPZ25_017185 or tpy:CQ11_07480 or emt:CPZ25_014430 | -
rxn27766_c: Cytidylate Kinase | ATP + CMP + H+ <=> CDP + ADP | cytosol | 2.7.4.14, 2.7.4.25 | emt:CPZ25_004835 or emt:CPZ25_005995 or anr:Ana3638_08375 or cle:Clole_1142 or elm:ELI_2728 | -
rxn19341_c: 2',3'-Cyclic UMP 3'-nucleotidohydrolase | 2',3'-Cyclic UMP + H2O <=> 3'-UMP + H+ | cytosol | 3.1.4.16 | actt:DDD63_09430 | -
rxn17767_c: 3'-nucleotidase (3'-UMP) | H2O + 3'-UMP => Phosphate + Uridine | cytosol | 3.1.3.6 | actt:DDD63_09430 | -
rxn19340_c: 2',3'-Cyclic CMP 3'-nucleotidohydrolase | 2',3'-Cyclic CMP + H2O <=> 3'-CMP + H+ | cytosol | 3.1.4.16 | actt:DDD63_09430 | -
rxn17766_c: 3'-nucleotidase (3'-cMP) | H2O + 3'-CMP => Phosphate + Cytidine | cytosol | 3.1.3.6 | actt:DDD63_09430 | -
rxn38060_c: CARBPSYN-RXN | H2O + 2 ATP + L-Glutamine + H2CO3 => 2 ADP + Phosphate + L-Glutamate + 2 H+ + Carbamoylphosphate | cytosol | 6.3.5.5 | emt:CPZ25_009865 or haxi:HAALTHF_04080n or ctc:CTC_01706 or emt:CPZ25_009870 | -
rxn35448_c: ASPCARBTRANS-RXN | L-Aspartate + Carbamoylphosphate => N-Carbamoyl-L-aspartate + Phosphate + H+ | cytosol | 2.1.3.2 | emt:CPZ25_011065 or emt:CPZ25_011070 | -
rxn35449_c: Dihydroorotase | H+ + N-Carbamoyl-L-aspartate <=> H2O + S-Dihydroorotate | cytosol | 3.5.2.3 | emt:CPZ25_011060 | -
rxn31924_c: Dihydropyrimidinase | Hydrouracil + H2O <=> H+ + 3-Ureidopropanoate | cytosol | 3.5.2.2 | emt:CPZ25_004585 | -
rxn33392_c: Beta-ureidopropionase | 3-Ureidopropanoate + H2O + 2 H+ => beta-Alanine + CO2 + NH3 | cytosol | 3.5.1.6 | rbn:RBXJA2T_00395 | -
rxn02190_c: 5,6-Dihydrothymine amidohydrolase | Dihydrothymine + H2O <=> 3-Ureidoisobutyrate + H+ | cytosol | 3.5.2.2 | emt:CPZ25_004585 | -
rxn15490_c: 3-Ureidoisobutyrate amidohydrolase | 3-Ureidoisobutyrate + H2O + 2 H+ => L-3-Amino-isobutyrate + CO2 + NH3 | cytosol | 3.5.1.6 | rbn:RBXJA2T_00395 | -
rxn16149_c: 3-Hydroxypropionate:Nadp+ Oxidoreductase | Hydracrylic acid + NADP <=> 3-Oxopropanoate + NADPH + H+ | cytosol | 1.1.1.-, 1.1.1.298 | ccun:CCUN_0826 | -
rxn29978_c: Udpglucose Pyrophosphohydrolase | H2O + UDP-glucose => 2 H+ + Glucose-1-phosphate + UMP | cytosol | 3.6.1.45, 3.6.1.8, 3.6.1.9 | vas:GT360_02625 | -
rxn32567_c: Dctp Deaminase | H2O + H+ + dCTP <=> NH3 + dUTP | cytosol | 3.5.4.13 | emt:CPZ25_005360 | -
rxn32257_c: Dutp Pyrophosphatase | dUTP + H2O => PPi + 2 H+ + dUMP | cytosol | 3.6.1.19, 3.6.1.23 | emt:CPZ25_017590 or emt:CPZ25_002890 or ntr:B0W44_04475 or cst:CLOST_0588 | -
rxn33242_c: CTP synthase | H2O + ATP + L-Glutamine + UTP => ADP + Phosphate + L-Glutamate + CTP + 2 H+ | cytosol | 6.3.4.2 | emt:CPZ25_010805 | -
rxn00367_c: Ctp Diphosphohydrolase (Diphosphate-Forming) | CTP + H2O => PPi + CMP + 2 H+ | cytosol | 3.6.1.-, 3.6.1.65, 3.6.1.8 | vas:GT360_02625 | -
rxn00407_c: CTP aminohydrolase | H2O + CTP + H+ <=> NH3 + UTP | cytosol | 3.5.4.13 | emt:CPZ25_005360 | -
rxn32058_c: Utp:Ammonia Ligase (Adp-Forming) | ATP + NH3 + UTP => ADP + Phosphate + CTP + 2 H+ | cytosol | 6.3.4.2 | emt:CPZ25_010805 | -
rxn00463_c: Uridine triphosphate pyrophosphohydrolase | H2O + UTP => PPi + 2 H+ + UMP | cytosol | 3.6.1.19, 3.6.1.8 | vas:GT360_02625 | -